Organism: Hymenobacter sediminicola. Proteins placed by automatic annotation (unreviewed entries).

Sub-pathway: CMP-3-deoxy-D-manno-octulosonate from 3-deoxy-D-manno-octulosonate and CTP
Step 1 of 1: 3-deoxy-manno-octulosonate cytidylyltransferase (EC 2.7.7.38). Genes: kdsB (H4317_08195, A0A7G7WBL7)
  3-deoxy-alpha-D-manno-oct-2-ulosonate + CTP = CMP-3-deoxy-beta-D-manno-octulosonate + diphosphate [RHEA:23448]

Pathway: CMP-3-deoxy-D-manno-octulosonate biosynthesis (nucleotide-sugar biosynthesis) in Hymenobacter sediminicola.
